Glycerol degradation via glycerol kinase pathway in Leeuwenhoekiella nanhaiensis

Class: Polyol metabolism. Proteins placed by automatic annotation (unreviewed entries).

Sub-pathway: sn-glycerol 3-phosphate from glycerol
Step 1 of 1: glycerol kinase (EC 2.7.1.30); glycerol-3-phosphate dehydrogenase (EC 1.1.5.3). Genes: glpK (CJ305_03015, A0A2G1VWT1)
  glycerol + ATP = sn-glycerol 3-phosphate + ADP + H(+) [RHEA:21644]
  a quinone + sn-glycerol 3-phosphate = dihydroxyacetone phosphate + a quinol [RHEA:18977]
